Organism: Phytohabitans rumicis. Proteins placed by automatic annotation (unreviewed entries).

Sub-pathway: L-glutamate 5-semialdehyde from L-glutamate
Step 1 of 2: glutamate 5-kinase (EC 2.7.2.11). Genes: proB (Prum_035200, A0A6V8L4I3)
  L-glutamate + ATP = L-glutamyl 5-phosphate + ADP [RHEA:14877]
Step 2 of 2: glutamate-5-semialdehyde dehydrogenase (EC 1.2.1.41). Genes: proA (Prum_035210, A0A6V8L5J1)
  L-glutamate 5-semialdehyde + phosphate + NADP(+) = L-glutamyl 5-phosphate + NADPH + H(+) [RHEA:19541]

Sub-pathway: L-proline from L-glutamate 5-semialdehyde
Step 1 of 1: pyrroline-5-carboxylate reductase (EC 1.5.1.2). Genes: proC (Prum_061760, A0A6V8L8D0)
  L-proline + NADP(+) = (S)-1-pyrroline-5-carboxylate + NADPH + 2 H(+) [RHEA:14109]
  L-proline + NAD(+) = (S)-1-pyrroline-5-carboxylate + NADH + 2 H(+) [RHEA:14105]

Not placed at a step:
Other members. Genes: rocD (Prum_031250, A0A6V8KWL9)

Pathway: L-proline biosynthesis (amino-acid biosynthesis) in Phytohabitans rumicis.
